Gut microbiome atlas model msp_0817: Transport
Organism: unclassified Faecalibacterium (metagenomic species pangenome msp_0817)
152 reactions.
The model file names no subsystems; reactions are grouped by the subsystem or pathway that their identifiers have in BiGG, VMH, KEGG or MetaCyc, so a group may be only a fragment of its pathway.

1. t_Cl
   Cl- [boundary] <=> Cl- [cytosol]

2. t_Sulfate
   Sulfate [boundary] <=> Sulfate [cytosol]

3. t_Cu2+
   Cu2+ [boundary] <=> Cu2+ [cytosol]

4. t_Mg
   Mg [boundary] <=> Mg [cytosol]

5. t_Ca2+
   Ca2+ [boundary] <=> Ca2+ [cytosol]

6. t_NH3
   NH3 [boundary] <=> NH3 [cytosol]

7. t_H2O
   H2O [boundary] <=> H2O [cytosol]

8. t_Biomass
   Biomass [boundary] <=> Biomass [cytosol]

9. t_D-Lactate
   D-Lactate [boundary] <=> D-Lactate [cytosol]

10. t_Ethanol
   Ethanol [boundary] <=> Ethanol [cytosol]

11. t_Formate
   Formate [boundary] <=> Formate [cytosol]

12. t_H2
   H2 [boundary] <=> H2 [cytosol]

13. t_L-Lactate
   L-Lactate [boundary] <=> L-Lactate [cytosol]

14. t_Nitrite
   Nitrite [boundary] <=> Nitrite [cytosol]

15. t_Phosphate
   Phosphate [boundary] <=> Phosphate [cytosol]

16. t_O2
   O2 [boundary] <=> O2 [cytosol]

17. t_D-Glucose
   D-Glucose [boundary] <=> D-Glucose [cytosol]

18. t_CO2
   CO2 [boundary] <=> CO2 [cytosol]

19. t_Acetate
   Acetate [boundary] <=> Acetate [cytosol]

20. t_Succinate
   Succinate [boundary] <=> Succinate [cytosol]

21. t_(S,S)-2,3-Butanediol
   (S,S)-2,3-Butanediol [boundary] <=> (S,S)-2,3-Butanediol [cytosol]

22. t_BDOH
   BDOH [boundary] <=> BDOH [cytosol]

23. t_H2S
   H2S [boundary] <=> H2S [cytosol]

24. t_Fe2
   Fe2+ [boundary] <=> Fe2+ [cytosol]

25. t_fe3
   fe3 [boundary] <=> fe3 [cytosol]

26. t_Acetaldehyde
   Acetaldehyde [boundary] <=> Acetaldehyde [cytosol]

27. t_Adenosine
   Adenosine [boundary] <=> Adenosine [cytosol]

28. t_AMP
   AMP [boundary] <=> AMP [cytosol]

29. t_Amylotriose
   Amylotriose [boundary] <=> Amylotriose [cytosol]

30. t_BIOT
   BIOT [boundary] <=> BIOT [cytosol]

31. t_Choline
   Choline [boundary] <=> Choline [cytosol]

32. t_Cytidine
   Cytidine [boundary] <=> Cytidine [cytosol]

33. t_Cytosine
   Cytosine [boundary] <=> Cytosine [cytosol]

34. t_DAlanine
   D-Alanine [boundary] <=> D-Alanine [cytosol]

35. t_Deoxyadenosine
   Deoxyadenosine [boundary] <=> Deoxyadenosine [cytosol]

36. t_Deoxycytidine
   Deoxycytidine [boundary] <=> Deoxycytidine [cytosol]

37. t_Deoxyguanosine
   Deoxyguanosine [boundary] <=> Deoxyguanosine [cytosol]

38. t_Deoxyinosine
   Deoxyinosine [boundary] <=> Deoxyinosine [cytosol]

39. t_Deoxyuridine
   Deoxyuridine [boundary] <=> Deoxyuridine [cytosol]

40. t_DRibose
   D-Ribose [boundary] <=> D-Ribose [cytosol]

41. t_Glycerol
   Glycerol [boundary] <=> Glycerol [cytosol]

42. t_GSH
   GSH [boundary] <=> GSH [cytosol]

43. t_Guanine
   Guanine [boundary] <=> Guanine [cytosol]

44. t_H2S2O3
   H2S2O3 [boundary] <=> H2S2O3 [cytosol]

45. t_Heme
   Heme [boundary] <=> Heme [cytosol]

46. t_Homocysteine
   Homocysteine [boundary] <=> Homocysteine [cytosol]

47. t_HYXN
   HYXN [boundary] <=> HYXN [cytosol]

48. t_Inosine
   Inosine [boundary] <=> Inosine [cytosol]

49. t_LACT
   LACT [boundary] <=> LACT [cytosol]

50. t_LAlanine
   L-Alanine [boundary] <=> L-Alanine [cytosol]

51. t_LArabinose
   L-Arabinose [boundary] <=> L-Arabinose [cytosol]

52. t_LArginine
   L-Arginine [boundary] <=> L-Arginine [cytosol]

53. t_LAsparagine
   L-Asparagine [boundary] <=> L-Asparagine [cytosol]

54. t_LAspartate
   L-Aspartate [boundary] <=> L-Aspartate [cytosol]

55. t_LCysteine
   L-Cysteine [boundary] <=> L-Cysteine [cytosol]

56. t_LGlutamate
   L-Glutamate [boundary] <=> L-Glutamate [cytosol]

57. t_LGlutamine
   L-Glutamine [boundary] <=> L-Glutamine [cytosol]

58. t_LHistidine
   L-Histidine [boundary] <=> L-Histidine [cytosol]

59. t_LInositol
   L-Inositol [boundary] <=> L-Inositol [cytosol]

60. t_LIsoleucine
   L-Isoleucine [boundary] <=> L-Isoleucine [cytosol]

61. t_LLeucine
   L-Leucine [boundary] <=> L-Leucine [cytosol]

62. t_LLysine
   L-Lysine [boundary] <=> L-Lysine [cytosol]

63. t_LMethionine
   L-Methionine [boundary] <=> L-Methionine [cytosol]

64. t_LPhenylalanine
   L-Phenylalanine [boundary] <=> L-Phenylalanine [cytosol]

65. t_LThreonine
   L-Threonine [boundary] <=> L-Threonine [cytosol]

66. t_LTryptophan
   L-Tryptophan [boundary] <=> L-Tryptophan [cytosol]

67. t_LTyrosine
   L-Tyrosine [boundary] <=> L-Tyrosine [cytosol]

68. t_LValine
   L-Valine [boundary] <=> L-Valine [cytosol]

69. t_Maltose
   Maltose [boundary] <=> Maltose [cytosol]

70. t_Niacin
   Niacin [boundary] <=> Niacin [cytosol]

71. t_Ornithine
   Ornithine [boundary] <=> Ornithine [cytosol]

72. t_PPi
   PPi [boundary] <=> PPi [cytosol]

73. t_Pyridoxol
   Pyridoxol [boundary] <=> Pyridoxol [cytosol]

74. t_XAN
   XAN [boundary] <=> XAN [cytosol]

75. t_5Deoxyadenosine
   5'-Deoxyadenosine [boundary] <=> 5'-Deoxyadenosine [cytosol]

76. t_Acetoacetate
   Acetoacetate [boundary] <=> Acetoacetate [cytosol]

77. t_Calomide
   Calomide [boundary] <=> Calomide [cytosol]

78. t_Cbl
   Cbl [boundary] <=> Cbl [cytosol]

79. t_Citrate
   Citrate [boundary] <=> Citrate [cytosol]

80. t_CysGly
   Cys-Gly [boundary] <=> Cys-Gly [cytosol]

81. t_Glycine
   Glycine [boundary] <=> Glycine [cytosol]

82. t_Glycolaldehyde
   Glycolaldehyde [boundary] <=> Glycolaldehyde [cytosol]

83. t_LProline
   L-Proline [boundary] <=> L-Proline [cytosol]

84. t_Maltohexaose
   Maltohexaose [boundary] <=> Maltohexaose [cytosol]

85. t_Methanol
   Methanol [boundary] <=> Methanol [cytosol]

86. t_NAcetylDglucosamine
   N-Acetyl-D-glucosamine [boundary] <=> N-Acetyl-D-glucosamine [cytosol]

87. t_PM
   PM [boundary] <=> PM [cytosol]

88. t_Putrescine
   Putrescine [boundary] <=> Putrescine [cytosol]

89. t_Pyridoxal
   Pyridoxal [boundary] <=> Pyridoxal [cytosol]

90. t_Riboflavin
   Riboflavin [boundary] <=> Riboflavin [cytosol]

91. t_Salicin
   Salicin [boundary] <=> Salicin [cytosol]

92. t_Sorbitol
   Sorbitol [boundary] <=> Sorbitol [cytosol]

93. t_Spermidine
   Spermidine [boundary] <=> Spermidine [cytosol]

94. t_Sucrose
   Sucrose [boundary] <=> Sucrose [cytosol]

95. t_Thiamin
   Thiamin [boundary] <=> Thiamin [cytosol]

96. t_Thymidine
   Thymidine [boundary] <=> Thymidine [cytosol]

97. t_TRHL
   TRHL [boundary] <=> TRHL [cytosol]

98. t_Uracil
   Uracil [boundary] <=> Uracil [cytosol]

99. t_Uridine
   Uridine [boundary] <=> Uridine [cytosol]

100. t_Ursin
   Ursin [boundary] <=> Ursin [cytosol]

101. t_Mn2+
   Mn2+ [boundary] <=> Mn2+ [cytosol]

102. t_Formaldehyde
   Formaldehyde [boundary] <=> Formaldehyde [cytosol]

103. t_Fumarate
   Fumarate [boundary] <=> Fumarate [cytosol]

104. t_Oxidized glutathione
   Oxidized glutathione [boundary] <=> Oxidized glutathione [cytosol]

105. t_Adenine
   Adenine [boundary] <=> Adenine [cytosol]

106. t_Nicotinamide
   Nicotinamide [boundary] <=> Nicotinamide [cytosol]

107. t_Co2+
   Co2+ [boundary] <=> Co2+ [cytosol]

108. t_D-Glutamate
   D-Glutamate [boundary] <=> D-Glutamate [cytosol]

109. t_Chorismate
   Chorismate [boundary] <=> Chorismate [cytosol]

110. t_Folate
   Folate [boundary] <=> Folate [cytosol]

111. t_N-Acetyl-D-mannosamine
   N-Acetyl-D-mannosamine [boundary] <=> N-Acetyl-D-mannosamine [cytosol]

112. t_Siroheme
   Siroheme [boundary] <=> Siroheme [cytosol]

113. t_Selenate
   Selenate [boundary] <=> Selenate [cytosol]

114. t_Menaquinone 7
   Menaquinone 7 [boundary] <=> Menaquinone 7 [cytosol]

115. NADH dehydrogenase (menaquinone-7 & 4 protons) (rxn13727), EC 1.6.5.3
   NADH [cytosol] + 5 H+ [cytosol] + Menaquinone 7 [cytosol] => NAD [cytosol] + mql7 [cytosol] + 4 H+ [extracellularC]

116. NADH dehydrogenase (Menaquinone 7 & 2 protons) (rxn12665)
   NADH [cytosol] + 3 H+ [cytosol] + Menaquinone 7 [cytosol] => NAD [cytosol] + mql7 [cytosol] + 2 H+ [extracellularC]

117. t_2-Demethylmenaquinone 8
   2-Demethylmenaquinone 8 [boundary] <=> 2-Demethylmenaquinone 8 [cytosol]

118. NADH dehydrogenase (demethylmenaquinone-8 & 3 protons) (periplasm) (rxn08974), EC 1.6.5.3
   NADH [cytosol] + 2-Demethylmenaquinone 8 [cytosol] + H+ [extracellularC] => NAD [cytosol] + 2-Demethylmenaquinol 8 [cytosol]

119. NADH dehydrogenase (demethylmenaquinone-8 & 2.8 protons) (rxn10124), EC 1.6.5.3
   NADH [cytosol] + 3.8 H+ [cytosol] + 2-Demethylmenaquinone 8 [cytosol] => NAD [cytosol] + 2-Demethylmenaquinol 8 [cytosol] + 2.8 H+ [extracellularC]

120. t_Menaquinone 8
   Menaquinone 8 [boundary] <=> Menaquinone 8 [cytosol]

121. NADH dehydrogenase (menaquinone-8 & 3 protons) (periplasm) (rxn08973), EC 1.6.5.3
   NADH [cytosol] + 4 H+ [cytosol] + Menaquinone 8 [cytosol] => NAD [cytosol] + Menaquinol 8 [cytosol] + 3 H+ [extracellularC]

122. NADH dehydrogenase (menaquinone-8 & 2 protons) (rxn10123), EC 1.6.5.3
   NADH [cytosol] + 3 H+ [cytosol] + Menaquinone 8 [cytosol] => NAD [cytosol] + Menaquinol 8 [cytosol] + 2 H+ [extracellularC]

123. t_Ubiquinone-8
   Ubiquinone-8 [boundary] <=> Ubiquinone-8 [cytosol]

124. t_2-Oxobutyrate
   2-Oxobutyrate [boundary] <=> 2-Oxobutyrate [cytosol]

125. t_3MOP
   3MOP [boundary] <=> 3MOP [cytosol]

126. t_Neu5Ac
   Neu5Ac [boundary] <=> Neu5Ac [cytosol]

127. t_Glycerol-3-phosphate
   Glycerol-3-phosphate [boundary] <=> Glycerol-3-phosphate [cytosol]

128. t_H+
   H+ [boundary] <=> H+ [cytosol]

129. t_Nicotinamide ribonucleotide
   Nicotinamide ribonucleotide [boundary] <=> Nicotinamide ribonucleotide [cytosol]

130. t_PAN
   PAN [boundary] <=> PAN [cytosol]

131. t_Pyridoxal phosphate
   Pyridoxal phosphate [boundary] <=> Pyridoxal phosphate [cytosol]

132. t_Zn2+
   Zn2+ [boundary] <=> Zn2+ [cytosol]

133. t_1,2-Diacyl-sn-glycerol dioctadecanoyl
   1,2-Diacyl-sn-glycerol dioctadecanoyl [boundary] <=> 1,2-Diacyl-sn-glycerol dioctadecanoyl [cytosol]

134. t_meso-2,6-Diaminopimelate
   meso-2,6-Diaminopimelate [boundary] <=> meso-2,6-Diaminopimelate [cytosol]

135. t_L-Serine
   L-Serine [boundary] <=> L-Serine [cytosol]

136. t_D-Fructose
   D-Fructose [boundary] <=> D-Fructose [cytosol]

137. t_D-Mannose
   D-Mannose [boundary] <=> D-Mannose [cytosol]

138. t_beta D-Galactose
   beta D-Galactose [boundary] <=> beta D-Galactose [cytosol]

139. t_Arabinan
   Arabinan [boundary] <=> Arabinan [cytosol]

140. t_Starch
   Starch [boundary] <=> Starch [cytosol]

141. t_octanoate
   octanoate [boundary] <=> octanoate [cytosol]

142. t_Melibiose
   Melibiose [boundary] <=> Melibiose [cytosol]

143. t_Amylose
   Amylose [boundary] <=> Amylose [cytosol]

144. t_Raffinose_Melitose
   Melitose [boundary] <=> Melitose [cytosol]

145. t_Isovaleric_acid
   Isovaleric acid [boundary] <=> Isovaleric acid [cytosol]

146. t_H2O2
   H2O2 [boundary] <=> H2O2 [cytosol]

147. NADH dehydrogenase (ubiquinone-8 & 3 protons) (periplasm) (rxn08972), EC 1.6.5.3
   NADH [cytosol] + 4 H+ [cytosol] + Ubiquinone-8 [cytosol] => NAD [cytosol] + Ubiquinol-8 [cytosol] + 3 H+ [extracellularC]

148. NADH:ubiquinone oxidoreductase (rxn06111), EC 1.6.5.3, 1.6.99.3
   QH2 [cytosol] => Q [cytosol] + 2 H+ [extracellularC]

149. NADH dehydrogenase (ubiquinone-8 & 4 protons) (rxn13726), EC 1.6.5.3
   NADH [cytosol] + 5 H+ [cytosol] + Ubiquinone-8 [cytosol] => NAD [cytosol] + Ubiquinol-8 [cytosol] + 4 H+ [extracellularC]

150. NADH dehydrogenase (methylmenaquinone-7 & 4 protons) (rxn13729), EC 1.6.5.3
   NADH [cytosol] + 5 H+ [cytosol] + methylmenaquinone 7 [cytosol] => NAD [cytosol] + methymenaquinol 7 [cytosol] + 4 H+ [extracellularC]

151. NADH dehydrogenase (ubiquinone-8 & 3.5 protons) (rxn10122), EC 1.6.5.3
   NADH [cytosol] + 4.5 H+ [cytosol] + Ubiquinone-8 [cytosol] => NAD [cytosol] + Ubiquinol-8 [cytosol] + 3.5 H+ [extracellularC]

152. t_Sulfite
   Sulfite [boundary] <=> Sulfite [cytosol]